AGORA2 Actinomyces europaeus UMB0652 ERR1203664 17957 1 76 1: Alanine and aspartate metabolism
Organism: Actinomyces europaeus UMB0652 ERR1203664 17957 1 76 1
6 reactions and 6 genes.

- L-alanine <=> D-alanine in the cytosol. Alanine Racemase (EC 5.1.1.1), encoded by CJ185_RS02350.
- 2 D-alanine + ATP => ADP + D-Alanyl-D-alanine + H+ + phosphate in the cytosol. D-alanine--D-alanine ligase (EC 6.3.2.4), no gene assigned.
- L-aspartate + ATP + L-citrulline => AMP + N(omega)-(L-Arginino)succinate + H+ + Diphosphate in the cytosol. Argininosuccinate Synthase (EC 6.3.4.5), encoded by CJ185_RS09320.
- N(omega)-(L-Arginino)succinate <=> L-arginine + Fumarate in the cytosol. Argininosuccinate Lyase (EC 4.3.2.1), encoded by CJ185_RS09325.
- L-aspartate => Fumarate + Ammonium in the cytosol. L-aspartase (EC 4.3.1.1), encoded by CJ185_RS08405.
- 2-Oxoglutarate + L-aspartate <=> L-glutamate + Oxaloacetate in the cytosol. Aspartate Transaminase (EC 2.6.1.1), encoded by CJ185_RS02085 or CJ185_RS08555.